MapMan bin: Protein translocation > mitochondrion > outer mitochondrion membrane TOM translocation system > component Tom20
Species: Prasinoderma coloniale
Database: MapMan bin assignment (PLAZA 5.0)
Identifier: 23.2.1.5
Parent bin: Protein translocation > mitochondrion > outer mitochondrion membrane TOM translocation system

Genes assigned to this bin (1):
- PRCOL_00006824
